Ether lipid metabolism - Talaromyces marneffei
KEGG pathway tmf00565
Organism: Talaromyces marneffei (Eukaryotes > Fungi > Ascomycetes > Eurotiomycetes)
Projected from a reference pathway through KEGG orthologs, so not all of it need apply to this organism.
Class: Metabolism > Lipid metabolism

[Reactions]
- O-1-Alk-1-enyl-2-acyl-sn-glycero-3-phosphoethanolamine => 1-(1-Alkenyl)-sn-glycero-3-phosphoethanolamine. O-1-Alk-1-enyl-2-acyl-sn-glycero-3-phosphoethanolamine + H2O <=> 1-(1-Alkenyl)-sn-glycero-3-phosphoethanolamine + Carboxylate (R07379, EC 3.1.1.4). Catalysed by TAG lipase / steryl ester hydrolase / phospholipase A2 / LPA acyltransferase: EYB26_007869; cytosolic phospholipase A2: EYB26_007340, EYB26_007502.
- O-1-Alk-1-enyl-2-acyl-sn-glycero-3-phosphoethanolamine => 1-Alkenyl-2-acylglycerol. O-1-Alk-1-enyl-2-acyl-sn-glycero-3-phosphoethanolamine + H2O <=> 1-Alkenyl-2-acylglycerol + Ethanolamine phosphate (R07381, EC 3.1.4.3). Catalysed by phospholipase C: EYB26_004599, EYB26_006150, EYB26_006540, EYB26_006662.
- O-1-Alk-1-enyl-2-acyl-sn-glycero-3-phosphoethanolamine <=> 1-Alkenyl-2-acylglycerol. O-1-Alk-1-enyl-2-acyl-sn-glycero-3-phosphoethanolamine + CMP <=> 1-Alkenyl-2-acylglycerol + CDP-ethanolamine (R07384, EC 2.7.8.1). Catalysed by ethanolaminephosphotransferase: EYB26_007760, EYB26_008919.
- O-1-Alk-1-enyl-2-acyl-sn-glycero-3-phosphoethanolamine => 2-Acyl-1-(1-alkenyl)-sn-glycero-3-phosphate. O-1-Alk-1-enyl-2-acyl-sn-glycero-3-phosphoethanolamine + H2O <=> 2-Acyl-1-(1-alkenyl)-sn-glycero-3-phosphate + Ethanolamine (R07385, EC 3.1.4.4). Catalysed by phospholipase D1/2: EYB26_002324, EYB26_007384, EYB26_009099.
- 2-Acetyl-1-alkyl-sn-glycero-3-phosphocholine => 1-Organyl-2-lyso-sn-glycero-3-phosphocholine. 2-Acetyl-1-alkyl-sn-glycero-3-phosphocholine + H2O <=> 1-Organyl-2-lyso-sn-glycero-3-phosphocholine + Acetate (R04452, EC 3.1.1.47). Catalysed by platelet-activating factor acetylhydrolase IB subunit alpha: EYB26_002822, EYB26_006241.
- 1-Organyl-2-lyso-sn-glycero-3-phosphocholine => 2-Acetyl-1-alkyl-sn-glycero-3-phosphocholine. Acetyl-CoA + 1-Organyl-2-lyso-sn-glycero-3-phosphocholine <=> CoA + 2-Acetyl-1-alkyl-sn-glycero-3-phosphocholine (R03437, EC 2.3.1.67). Catalysed by lysophospholipid acyltransferase: EYB26_009669.
- 1-Radyl-2-acyl-sn-glycero-3-phosphocholine => 1-Organyl-2-lyso-sn-glycero-3-phosphocholine. 1-Radyl-2-acyl-sn-glycero-3-phosphocholine + H2O <=> 1-Organyl-2-lyso-sn-glycero-3-phosphocholine + Carboxylate (R07387, EC 3.1.1.4). Catalysed by TAG lipase / steryl ester hydrolase / phospholipase A2 / LPA acyltransferase: EYB26_007869; cytosolic phospholipase A2: EYB26_007340, EYB26_007502.
- 1-Alkyl-2-acylglycerol => 1-Alkyl-2-acylglycerophosphoethanolamine. CDP-ethanolamine + 1-Alkyl-2-acylglycerol <=> CMP + 1-Alkyl-2-acylglycerophosphoethanolamine (R06364, EC 2.7.8.1). Catalysed by ethanolaminephosphotransferase: EYB26_007760, EYB26_008919.
- O-Alkylglycerone phosphate => 1-Alkyl-sn-glycero-3-phosphate. 1-Alkyl-sn-glycero-3-phosphate + NADP+ <=> O-Alkylglycerone phosphate + NADPH + H+ (R04360, EC 1.1.1.101). Catalysed by 1-acylglycerone phosphate reductase: EYB26_004627.
